L-arabinan degradation in Phytophthora infestans

Class: Glycan metabolism. Proteins placed by automatic annotation (unreviewed entries).

Other members. Genes: GN244_ATG20433 (A0A833SNX3), GN244_ATG18062 (A0A833SXE9)
